Folate biosynthesis in Tropicibacter oceani YMD87

Genome GCF_029958925.1 (Alphaproteobacteria); 6 of 9 orthologous groups present.

- FolE2, GTP cyclohydrolase II (COG1469; EC 3.5.4.16): QF118_RS10135 (WP_282298947.1, 365 aa)
- FolB, Dihydroneopterin aldolase (COG1539; EC 4.1.2.25): QF118_RS09885 (WP_282298902.1, 314 aa)
- FolK, 7,8-dihydro-6-hydroxymethylpterin-pyrophosphokinase (COG0801; EC 2.7.6.3): QF118_RS05195 (WP_282301583.1, 190 aa)
- FolP, Dihydropteroate synthase (COG0294; EC 2.5.1.15): QF118_RS09880 (WP_282298900.1, 340 aa)
- FolC, Folylpolyglutamate synthase/Dihydrofolate synthase (COG0285; EC 6.3.2.12;EC 6.3.2.17): QF118_RS01245 (WP_282300821.1, 424 aa)
- FolA, Dihydrofolate reductase (COG0262; EC 1.5.1.3): QF118_RS07760 (WP_282302056.1, 174 aa)
Not found in this genome: FolE (COG0302), NIF3 (COG0327), PhoA (COG1785)
